Organism: Nicotiana tomentosiformis
Source: PlantRegMap

Genes with the motif in their promoter (1767):
LOC104084440 LOC104084475 LOC104084492 LOC104084514 LOC104084521 LOC104084525 LOC104084550 LOC104084567 LOC104084581 LOC104084601 LOC104084605 LOC104084638 LOC104084660 LOC104084661 LOC104084669 LOC104084697 LOC104084706 LOC104084760 LOC104084772 LOC104084783 LOC104084784 LOC104084789 LOC104084816 LOC104084833 LOC104084899
LOC104084976 LOC104085008 LOC104085010 LOC104085043 LOC104085049 LOC104085087 LOC104085089 LOC104085102 LOC104085104 LOC104085116 LOC104085136 LOC104085183 LOC104085214 LOC104085219 LOC104085246 LOC104085263 LOC104085294 LOC104085303 LOC104085320 LOC104085322 LOC104085334 LOC104085346 LOC104085379 LOC104085380 LOC104085381
LOC104085388 LOC104085435 LOC104085439 LOC104085449 LOC104085467 LOC104085478 LOC104085485 LOC104085521 LOC104085553 LOC104085590 LOC104085592 LOC104085626 LOC104085630 LOC104085703 LOC104085711 LOC104085712 LOC104085755 LOC104085797 LOC104085812 LOC104085864 LOC104085865 LOC104085879 LOC104085894 LOC104085909 LOC104085920
LOC104085928 LOC104085944 LOC104085969 LOC104086026 LOC104086061 LOC104086117 LOC104086119 LOC104086120 LOC104086146 LOC104086159 LOC104086194 LOC104086207 LOC104086224 LOC104086234 LOC104086239 LOC104086283 LOC104086305 LOC104086317 LOC104086335 LOC104086347 LOC104086388 LOC104086416 LOC104086429 LOC104086447 LOC104086452
LOC104086473 LOC104086485 LOC104086515 LOC104086524 LOC104086533 LOC104086545 LOC104086568 LOC104086592 LOC104086602 LOC104086604 LOC104086623 LOC104086632 LOC104086660 LOC104086698 LOC104086706 LOC104086718 LOC104086772 LOC104086790 LOC104086903 LOC104086935 LOC104086947 LOC104087003 LOC104087080 LOC104087106 LOC104087126
LOC104087158 LOC104087259 LOC104087303 LOC104087307 LOC104087314 LOC104087334 LOC104087341 LOC104087371 LOC104087398 LOC104087402 LOC104087406 LOC104087421 LOC104087438 LOC104087453 LOC104087460 LOC104087461 LOC104087529 LOC104087534 LOC104087538 LOC104087591 LOC104087593 LOC104087608 LOC104087686 LOC104087689 LOC104087728
LOC104087737 LOC104087752 LOC104087762 LOC104087767 LOC104087777 LOC104087781 LOC104087784 LOC104087806 LOC104087837 LOC104087858 LOC104087867 LOC104087868 LOC104087887 LOC104087907 LOC104087973 LOC104087975 LOC104087979 LOC104088004 LOC104088005 LOC104088018 LOC104088021 LOC104088022 LOC104088033 LOC104088045 LOC104088049
LOC104088055 LOC104088069 LOC104088071 LOC104088109 LOC104088188 LOC104088192 LOC104088220 LOC104088221 LOC104088247 LOC104088266 LOC104088282 LOC104088290 LOC104088297 LOC104088336 LOC104088346 LOC104088365 LOC104088420 LOC104088451 LOC104088456 LOC104088484 LOC104088532 LOC104088545 LOC104088575 LOC104088600 LOC104088672
LOC104088686 LOC104088695 LOC104088706 LOC104088746 LOC104088825 LOC104088846 LOC104088853 LOC104088884 LOC104088935 LOC104088957 LOC104088979 LOC104088982 LOC104088994 LOC104088997 LOC104089023 LOC104089047 LOC104089051 LOC104089069 LOC104089072 LOC104089090 LOC104089095 LOC104089123 LOC104089140 LOC104089185 LOC104089225
LOC104089232 LOC104089233 LOC104089293 LOC104089310 LOC104089327 LOC104089346 LOC104089368 LOC104089376 LOC104089387 LOC104089406 LOC104089429 LOC104089438 LOC104089457 LOC104089462 LOC104089463 LOC104089482 LOC104089507 LOC104089539 LOC104089544 LOC104089564 LOC104089580 LOC104089611 LOC104089635 LOC104089642 LOC104089645
LOC104089649 LOC104089704 LOC104089718 LOC104089726 LOC104089760 LOC104089824 LOC104089849 LOC104089863 LOC104089866 LOC104089880 LOC104089907 LOC104089934 LOC104089945 LOC104089967 LOC104089999 LOC104090024 LOC104090051 LOC104090066 LOC104090089 LOC104090102 LOC104090106 LOC104090130 LOC104090136 LOC104090174 LOC104090187
LOC104090230 LOC104090242 LOC104090253 LOC104090268 LOC104090304 LOC104090317 LOC104090387 LOC104090416 LOC104090418 LOC104090425 LOC104090426 LOC104090439 LOC104090454 LOC104090517 LOC104090529 LOC104090542 LOC104090609 LOC104090626 LOC104090662 LOC104090715 LOC104090740 LOC104090868 LOC104090923 LOC104090973 LOC104090978
LOC104090994 LOC104090998 LOC104091019 LOC104091027 LOC104091062 LOC104091155 LOC104091185 LOC104091203 LOC104091228 LOC104091243 LOC104091244 LOC104091265 LOC104091267 LOC104091274 LOC104091316 LOC104091333 LOC104091343 LOC104091372 LOC104091410 LOC104091425 LOC104091427 LOC104091449 LOC104091450 LOC104091453 LOC104091454
LOC104091460 LOC104091482 LOC104091493 LOC104091503 LOC104091523 LOC104091537 LOC104091545 LOC104091555 LOC104091581 LOC104091599 LOC104091603 LOC104091613 LOC104091641 LOC104091646 LOC104091650 LOC104091663 LOC104091693 LOC104091702 LOC104091710 LOC104091711 LOC104091747 LOC104091777 LOC104091778 LOC104091784 LOC104091785
LOC104091797 LOC104091806 LOC104091821 LOC104091833 LOC104091837 LOC104091847 LOC104091977 LOC104092088 LOC104092102 LOC104092109 LOC104092114 LOC104092126 LOC104092157 LOC104092160 LOC104092222 LOC104092273 LOC104092298 LOC104092302 LOC104092310 LOC104092361 LOC104092393 LOC104092417 LOC104092422 LOC104092423 LOC104092467
LOC104092508 LOC104092513 LOC104092560 LOC104092565 LOC104092566 LOC104092574 LOC104092594 LOC104092651 LOC104092675 LOC104092713 LOC104092721 LOC104092838 LOC104092852 LOC104092885 LOC104092924 LOC104092975 LOC104092981 LOC104092988 LOC104092995 LOC104093014 LOC104093017 LOC104093022 LOC104093025 LOC104093031 LOC104093041
LOC104093057 LOC104093065 LOC104093069 LOC104093097 LOC104093107 LOC104093183 LOC104093206 LOC104093207 LOC104093233 LOC104093346 LOC104093384 LOC104093396 LOC104093418 LOC104093428 LOC104093439 LOC104093447 LOC104093488 LOC104093493 LOC104093560 LOC104093566 LOC104093580 LOC104093608 LOC104093609 LOC104093611 LOC104093632
LOC104093637 LOC104093644 LOC104093673 LOC104093683 LOC104093717 LOC104093798 LOC104093865 LOC104093882 LOC104093935 LOC104093940 LOC104093965 LOC104093970 LOC104093985 LOC104093986 LOC104094017 LOC104094030 LOC104094036 LOC104094047 LOC104094075 LOC104094088 LOC104094093 LOC104094113 LOC104094120 LOC104094149 LOC104094153
LOC104094157 LOC104094172 LOC104094182 LOC104094214 LOC104094223 LOC104094249 LOC104094255 LOC104094260 LOC104094280 LOC104094287 LOC104094321 LOC104094323 LOC104094330 LOC104094332 LOC104094334 LOC104094387 LOC104094397 LOC104094426 LOC104094434 LOC104094443 LOC104094477 LOC104094573 LOC104094580 LOC104094583 LOC104094673
LOC104094676 LOC104094694 LOC104094700 LOC104094708 LOC104094719 LOC104094720 LOC104094727 LOC104094734 LOC104094735 LOC104094756 LOC104094764 LOC104094772 LOC104094775 LOC104094807 LOC104094829 LOC104094857 LOC104094858 LOC104094864 LOC104094953 LOC104094969 LOC104094978 LOC104095001 LOC104095081 LOC104095088 LOC104095123
LOC104095160 LOC104095200 LOC104095220 LOC104095223 LOC104095255 LOC104095304 LOC104095323 LOC104095328 LOC104095385 LOC104095412 LOC104095456 LOC104095476 LOC104095527 LOC104095545 LOC104095564 LOC104095588 LOC104095614 LOC104095630 LOC104095645 LOC104095663 LOC104095684 LOC104095685 LOC104095702 LOC104095708 LOC104095728
LOC104095730 LOC104095747 LOC104095791 LOC104095811 LOC104095818 LOC104095833 LOC104095851 LOC104095855 LOC104095865 LOC104095889 LOC104095896 LOC104095907 LOC104095926 LOC104095930 LOC104095931 LOC104095949 LOC104095950 LOC104095952 LOC104095953 LOC104095981 LOC104095984 LOC104095995 LOC104096073 LOC104096086 LOC104096107
LOC104096116 LOC104096159 LOC104096163 LOC104096167 LOC104096232 LOC104096245 LOC104096261 LOC104096266 LOC104096271 LOC104096288 LOC104096464 LOC104096485 LOC104096501 LOC104096538 LOC104096541 LOC104096555 LOC104096557 LOC104096562 LOC104096577 LOC104096610 LOC104096626 LOC104096649 LOC104096656 LOC104096672 LOC104096748
LOC104096798 LOC104096806 LOC104096809 LOC104096813 LOC104096825 LOC104096838 LOC104096840 LOC104096864 LOC104096889 LOC104096894 LOC104096945 LOC104096948 LOC104096960 LOC104097011 LOC104097044 LOC104097079 LOC104097086 LOC104097117 LOC104097146 LOC104097149 LOC104097150 LOC104097196 LOC104097255 LOC104097267 LOC104097274
LOC104097275 LOC104097278 LOC104097293 LOC104097298 LOC104097352 LOC104097355 LOC104097381 LOC104097389 LOC104097397 LOC104097503 LOC104097514 LOC104097621 LOC104097622 LOC104097642 LOC104097655 LOC104097669 LOC104097687 LOC104097720 LOC104097733 LOC104097736 LOC104097808 LOC104097839 LOC104097849 LOC104097856 LOC104097865
LOC104097935 LOC104097949 LOC104097991 LOC104097992 LOC104098000 LOC104098004 LOC104098058 LOC104098076 LOC104098085 LOC104098125 LOC104098131 LOC104098150 LOC104098164 LOC104098170 LOC104098176 LOC104098195 LOC104098219 LOC104098237 LOC104098273 LOC104098275 LOC104098334 LOC104098345 LOC104098355 LOC104098402 LOC104098411
LOC104098447 LOC104098486 LOC104098510 LOC104098520 LOC104098535 LOC104098538 LOC104098558 LOC104098572 LOC104098575 LOC104098579 LOC104098589 LOC104098625 LOC104098631 LOC104098657 LOC104098674 LOC104098693 LOC104098704 LOC104098763 LOC104098812 LOC104098852 LOC104098879 LOC104098903 LOC104098960 LOC104098961 LOC104099034
LOC104099044 LOC104099084 LOC104099134 LOC104099166 LOC104099232 LOC104099257 LOC104099271 LOC104099423 LOC104099434 LOC104099461 LOC104099475 LOC104099496 LOC104099507 LOC104099508 LOC104099525 LOC104099551 LOC104099554 LOC104099671 LOC104099686 LOC104099745 LOC104099761 LOC104099770 LOC104099796 LOC104099809 LOC104099820
LOC104099838 LOC104099839 LOC104099853 LOC104099874 LOC104099875 LOC104099895 LOC104099922 LOC104099943 LOC104099985 LOC104100005 LOC104100014 LOC104100021 LOC104100041 LOC104100054 LOC104100085 LOC104100086 LOC104100102 LOC104100131 LOC104100133 LOC104100138 LOC104100148 LOC104100171 LOC104100238 LOC104100243 LOC104100247
LOC104100280 LOC104100321 LOC104100333 LOC104100336 LOC104100353 LOC104100373 LOC104100411 LOC104100456 LOC104100457 LOC104100474 LOC104100533 LOC104100547 LOC104100549 LOC104100551 LOC104100560 LOC104100621 LOC104100645 LOC104100654 LOC104100759 LOC104100781 LOC104100837 LOC104100838 LOC104100861 LOC104100873 LOC104100898
LOC104100913 LOC104100942 LOC104100957 LOC104100982 LOC104100993 LOC104101016 LOC104101024 LOC104101037 LOC104101076 LOC104101077 LOC104101107 LOC104101140 LOC104101147 LOC104101163 LOC104101168 LOC104101204 LOC104101242 LOC104101253 LOC104101255 LOC104101290 LOC104101310 LOC104101322 LOC104101332 LOC104101351 LOC104101375
LOC104101399 LOC104101404 LOC104101454 LOC104101464 LOC104101495 LOC104101521 LOC104101529 LOC104101608 LOC104101623 LOC104101631 LOC104101641 LOC104101659 LOC104101668 LOC104101671 LOC104101688 LOC104101702 LOC104101708 LOC104101714 LOC104101754 LOC104101765 LOC104101800 LOC104101801 LOC104101802 LOC104101803 LOC104101817
LOC104101858 LOC104101922 LOC104101942 LOC104101965 LOC104101977 LOC104102000 LOC104102002 LOC104102031 LOC104102033 LOC104102049 LOC104102068 LOC104102092 LOC104102125 LOC104102176 LOC104102194 LOC104102204 LOC104102219 LOC104102257 LOC104102273 LOC104102277 LOC104102285 LOC104102345 LOC104102371 LOC104102413 LOC104102427
LOC104102463 LOC104102473 LOC104102481 LOC104102544 LOC104102549 LOC104102561 LOC104102571 LOC104102589 LOC104102592 LOC104102593 LOC104102626 LOC104102627 LOC104102713 LOC104102718 LOC104102743 LOC104102761 LOC104102796 LOC104102818 LOC104102881 LOC104102929 LOC104102949 LOC104102983 LOC104102987 LOC104103012 LOC104103020
LOC104103052 LOC104103064 LOC104103071 LOC104103082 LOC104103111 LOC104103124 LOC104103146 LOC104103147 LOC104103155 LOC104103165 LOC104103198 LOC104103222 LOC104103267 LOC104103298 LOC104103303 LOC104103344 LOC104103387 LOC104103434 LOC104103570 LOC104103588 LOC104103589 LOC104103640 LOC104103657 LOC104103683 LOC104103734
LOC104103746 LOC104103774 LOC104103799 LOC104103811 LOC104103826 LOC104103838 LOC104103846 LOC104103855 LOC104103864 LOC104103871 LOC104103876 LOC104103889 LOC104103927 LOC104103933 LOC104103936 LOC104103939 LOC104103947 LOC104103949 LOC104103961 LOC104103998 LOC104104087 LOC104104088 LOC104104126 LOC104104162 LOC104104165
LOC104104179 LOC104104194 LOC104104213 LOC104104239 LOC104104241 LOC104104285 LOC104104292 LOC104104312 LOC104104335 LOC104104345 LOC104104355 LOC104104358 LOC104104390 LOC104104395 LOC104104406 LOC104104451 LOC104104471 LOC104104475 LOC104104485 LOC104104528 LOC104104579 LOC104104588 LOC104104644 LOC104104650 LOC104104661
LOC104104663 LOC104104664 LOC104104695 LOC104104706 LOC104104725 LOC104104757 LOC104104792 LOC104104816 LOC104104822 LOC104104849 LOC104104857 LOC104104895 LOC104104896 LOC104104913 LOC104104922 LOC104104930 LOC104104953 LOC104104985 LOC104104987 LOC104105034 LOC104105056 LOC104105110 LOC104105139 LOC104105168 LOC104105169
LOC104105171 LOC104105191 LOC104105210 LOC104105212 LOC104105239 LOC104105262 LOC104105330 LOC104105335 LOC104105348 LOC104105359 LOC104105382 LOC104105408 LOC104105451 LOC104105483 LOC104105484 LOC104105488 LOC104105539 LOC104105560 LOC104105585 LOC104105617 LOC104105653 LOC104105671 LOC104105692 LOC104105709 LOC104105723
LOC104105754 LOC104105766 LOC104105781 LOC104105793 LOC104105804 LOC104105838 LOC104105873 LOC104105875 LOC104105884 LOC104105889 LOC104105958 LOC104105991 LOC104106001 LOC104106009 LOC104106052 LOC104106071 LOC104106073 LOC104106076 LOC104106124 LOC104106153 LOC104106235 LOC104106267 LOC104106306 LOC104106318 LOC104106323
LOC104106495 LOC104106496 LOC104106549 LOC104106555 LOC104106566 LOC104106604 LOC104106630 LOC104106663 LOC104106670 LOC104106688 LOC104106696 LOC104106723 LOC104106749 LOC104106770 LOC104106789 LOC104106807 LOC104106844 LOC104106859 LOC104106956 LOC104106963 LOC104106974 LOC104106992 LOC104106998 LOC104107004 LOC104107005
LOC104107006 LOC104107043 LOC104107122 LOC104107157 LOC104107170 LOC104107175 LOC104107189 LOC104107204 LOC104107221 LOC104107225 LOC104107243 LOC104107250 LOC104107283 LOC104107295 LOC104107299 LOC104107317 LOC104107331 LOC104107360 LOC104107375 LOC104107429 LOC104107448 LOC104107449 LOC104107452 LOC104107469 LOC104107472
LOC104107475 LOC104107519 LOC104107536 LOC104107546 LOC104107584 LOC104107621 LOC104107697 LOC104107733 LOC104107742 LOC104107764 LOC104107774 LOC104107802 LOC104107808 LOC104107811 LOC104107812 LOC104107839 LOC104107849 LOC104107855 LOC104107861 LOC104107898 LOC104107922 LOC104107941 LOC104107957 LOC104107965 LOC104107997
LOC104108060 LOC104108093 LOC104108094 LOC104108115 LOC104108124 LOC104108141 LOC104108151 LOC104108153 LOC104108177 LOC104108186 LOC104108290 LOC104108309 LOC104108322 LOC104108336 LOC104108340 LOC104108360 LOC104108362 LOC104108367 LOC104108370 LOC104108377 LOC104108389 LOC104108409 LOC104108432 LOC104108446 LOC104108469
LOC104108483 LOC104108485 LOC104108514 LOC104108554 LOC104108583 LOC104108636 LOC104108698 LOC104108724 LOC104108726 LOC104108739 LOC104108768 LOC104108779 LOC104108802 LOC104108827 LOC104108851 LOC104108859 LOC104108874 LOC104108890 LOC104108892 LOC104108893 LOC104109021 LOC104109027 LOC104109037 LOC104109055 LOC104109058
LOC104109061 LOC104109064 LOC104109084 LOC104109093 LOC104109098 LOC104109128 LOC104109141 LOC104109155 LOC104109166 LOC104109193 LOC104109213 LOC104109224 LOC104109247 LOC104109283 LOC104109290 LOC104109313 LOC104109315 LOC104109330 LOC104109359 LOC104109369 LOC104109376 LOC104109403 LOC104109410 LOC104109427 LOC104109430
LOC104109447 LOC104109455 LOC104109470 LOC104109515 LOC104109528 LOC104109537 LOC104109541 LOC104109542 LOC104109553 LOC104109559 LOC104109564 LOC104109580 LOC104109585 LOC104109595 LOC104109604 LOC104109658 LOC104109684 LOC104109704 LOC104109705 LOC104109706 LOC104109730 LOC104109733 LOC104109746 LOC104109774 LOC104109792
LOC104109861 LOC104109865 LOC104109915 LOC104109919 LOC104109921 LOC104109928 LOC104109979 LOC104109997 LOC104110000 LOC104110019 LOC104110021 LOC104110024 LOC104110027 LOC104110072 LOC104110077 LOC104110078 LOC104110080 LOC104110102 LOC104110107 LOC104110120 LOC104110125 LOC104110127 LOC104110140 LOC104110161 LOC104110183
LOC104110188 LOC104110194 LOC104110195 LOC104110219 LOC104110223 LOC104110225 LOC104110230 LOC104110262 LOC104110315 LOC104110318 LOC104110323 LOC104110338 LOC104110350 LOC104110351 LOC104110374 LOC104110413 LOC104110460 LOC104110464 LOC104110483 LOC104110492 LOC104110496 LOC104110499 LOC104110569 LOC104110622 LOC104110657
LOC104110697 LOC104110704 LOC104110737 LOC104110757 LOC104110775 LOC104110787 LOC104110789 LOC104110803 LOC104110815 LOC104110861 LOC104110864 LOC104110916 LOC104110924 LOC104110927 LOC104110953 LOC104110959 LOC104110985 LOC104111018 LOC104111053 LOC104111074 LOC104111079 LOC104111090 LOC104111136 LOC104111137 LOC104111197
LOC104111201 LOC104111206 LOC104111212 LOC104111248 LOC104111254 LOC104111301 LOC104111310 LOC104111347 LOC104111376 LOC104111400 LOC104111401 LOC104111436 LOC104111450 LOC104111559 LOC104111585 LOC104111606 LOC104111608 LOC104111612 LOC104111627 LOC104111648 LOC104111690 LOC104111721 LOC104111724 LOC104111734 LOC104111751
LOC104111771 LOC104111772 LOC104111777 LOC104111795 LOC104111811 LOC104111812 LOC104111826 LOC104111850 LOC104111869 LOC104111936 LOC104111946 LOC104111999 LOC104112029 LOC104112039 LOC104112051 LOC104112078 LOC104112107 LOC104112108 LOC104112114 LOC104112137 LOC104112286 LOC104112289 LOC104112324 LOC104112328 LOC104112330
LOC104112338 LOC104112344 LOC104112394 LOC104112417 LOC104112443 LOC104112463 LOC104112501 LOC104112672 LOC104112678 LOC104112706 LOC104112715 LOC104112751 LOC104112759 LOC104112810 LOC104112832 LOC104112845 LOC104112863 LOC104112867 LOC104112875 LOC104112928 LOC104112935 LOC104112943 LOC104112944 LOC104112985 LOC104113018
LOC104113076 LOC104113088 LOC104113119 LOC104113167 LOC104113188 LOC104113207 LOC104113210 LOC104113235 LOC104113305 LOC104113326 LOC104113330 LOC104113368 LOC104113369 LOC104113434 LOC104113473 LOC104113479 LOC104113507 LOC104113519 LOC104113534 LOC104113548 LOC104113588 LOC104113608 LOC104113645 LOC104113665 LOC104113666
LOC104113718 LOC104113719 LOC104113757 LOC104113767 LOC104113830 LOC104113831 LOC104113837 LOC104113873 LOC104113887 LOC104113904 LOC104113914 LOC104113947 LOC104113970 LOC104114018 LOC104114045 LOC104114053 LOC104114061 LOC104114155 LOC104114253 LOC104114261 LOC104114303 LOC104114306 LOC104114314 LOC104114334 LOC104114348
LOC104114381 LOC104114386 LOC104114420 LOC104114421 LOC104114431 LOC104114438 LOC104114443 LOC104114445 LOC104114470 LOC104114482 LOC104114539 LOC104114550 LOC104114551 LOC104114608 LOC104114617 LOC104114669 LOC104114686 LOC104114692 LOC104114749 LOC104114750 LOC104114756 LOC104114763 LOC104114788 LOC104114796 LOC104114805
LOC104114815 LOC104114822 LOC104114850 LOC104114860 LOC104114865 LOC104114869 LOC104114948 LOC104114968 LOC104114979 LOC104114982 LOC104115019 LOC104115029 LOC104115031 LOC104115071 LOC104115082 LOC104115084 LOC104115120 LOC104115159 LOC104115176 LOC104115178 LOC104115182 LOC104115226 LOC104115236 LOC104115252 LOC104115267
LOC104115300 LOC104115309 LOC104115315 LOC104115316 LOC104115328 LOC104115333 LOC104115342 LOC104115366 LOC104115380 LOC104115482 LOC104115491 LOC104115555 LOC104115556 LOC104115576 LOC104115617 LOC104115629 LOC104115635 LOC104115653 LOC104115658 LOC104115666 LOC104115700 LOC104115737 LOC104115747 LOC104115752 LOC104115764
LOC104115788 LOC104115867 LOC104115868 LOC104115871 LOC104115884 LOC104115889 LOC104115895 LOC104115903 LOC104115904 LOC104115906 LOC104115908 LOC104115912 LOC104115952 LOC104115962 LOC104116042 LOC104116054 LOC104116059 LOC104116089 LOC104116110 LOC104116111 LOC104116124 LOC104116142 LOC104116151 LOC104116158 LOC104116168
LOC104116172 LOC104116197 LOC104116240 LOC104116279 LOC104116288 LOC104116328 LOC104116356 LOC104116362 LOC104116408 LOC104116411 LOC104116431 LOC104116441 LOC104116457 LOC104116468 LOC104116531 LOC104116533 LOC104116575 LOC104116636 LOC104116640 LOC104116669 LOC104116693 LOC104116712 LOC104116714 LOC104116719 LOC104116733
LOC104116737 LOC104116764 LOC104116782 LOC104116791 LOC104116811 LOC104116824 LOC104116837 LOC104116841 LOC104116844 LOC104116852 LOC104116913 LOC104116919 LOC104116925 LOC104116943 LOC104116947 LOC104116956 LOC104116963 LOC104116965 LOC104116987 LOC104116988 LOC104117005 LOC104117016 LOC104117020 LOC104117096 LOC104117118
LOC104117121 LOC104117131 LOC104117159 LOC104117164 LOC104117187 LOC104117201 LOC104117234 LOC104117241 LOC104117288 LOC104117311 LOC104117312 LOC104117341 LOC104117350 LOC104117354 LOC104117360 LOC104117419 LOC104117425 LOC104117432 LOC104117437 LOC104117451 LOC104117521 LOC104117525 LOC104117609 LOC104117632 LOC104117650
LOC104117698 LOC104117709 LOC104117712 LOC104117747 LOC104117749 LOC104117755 LOC104117767 LOC104117771 LOC104117839 LOC104117841 LOC104117842 LOC104117843 LOC104117844 LOC104117890 LOC104117925 LOC104117926 LOC104117932 LOC104117943 LOC104118006 LOC104118011 LOC104118051 LOC104118112 LOC104118165 LOC104118214 LOC104118266
LOC104118269 LOC104118272 LOC104118274 LOC104118307 LOC104118329 LOC104118340 LOC104118347 LOC104118360 LOC104118384 LOC104118387 LOC104118428 LOC104118446 LOC104118455 LOC104118475 LOC104118490 LOC104118502 LOC104118506 LOC104118554 LOC104118556 LOC104118559 LOC104118571 LOC104118614 LOC104118641 LOC104118653 LOC104118735
LOC104118749 LOC104118753 LOC104118757 LOC104118767 LOC104118799 LOC104118873 LOC104118885 LOC104118906 LOC104118912 LOC104118959 LOC104118965 LOC104118978 LOC104119000 LOC104119034 LOC104119037 LOC104119083 LOC104119106 LOC104119109 LOC104119110 LOC104119116 LOC104119118 LOC104119141 LOC104119147 LOC104119172 LOC104119180
LOC104119181 LOC104119226 LOC104119230 LOC104119238 LOC104119303 LOC104119331 LOC104119332 LOC104119343 LOC104119347 LOC104119358 LOC104119401 LOC104119419 LOC104119425 LOC104119442 LOC104119451 LOC104119482 LOC104119483 LOC104119490 LOC104119504 LOC104119515 LOC104119538 LOC104119582 LOC104119601 LOC104119606 LOC104119680
LOC104119687 LOC104119727 LOC104119731 LOC104119749 LOC104119781 LOC104119800 LOC104119837 LOC104119865 LOC104119875 LOC104119913 LOC104119959 LOC104119964 LOC104119976 LOC104119979 LOC104119997 LOC104120008 LOC104120016 LOC104120042 LOC104120053 LOC104120065 LOC104120076 LOC104120078 LOC104120082 LOC104120085 LOC104120106
LOC104120132 LOC104120137 LOC104120140 LOC104120156 LOC104120181 LOC104120193 LOC104120194 LOC104120210 LOC104120214 LOC104120221 LOC104120281 LOC104120297 LOC104120317 LOC104120358 LOC104120365 LOC104120369 LOC104120440 LOC104120447 LOC104120457 LOC104120478 LOC104120481 LOC104120529 LOC104120544 LOC104120560 LOC104120571
LOC104120574 LOC104120624 LOC104120707 LOC104120710 LOC104120745 LOC104120778 LOC104120791 LOC104120793 LOC104120798 LOC104120834 LOC104120845 LOC104120848 LOC104120860 LOC104120871 LOC104120948 LOC104120958 LOC104120959 LOC104120964 LOC104120968 LOC104120980 LOC104121056 LOC104121060 LOC104121144 LOC104121155 LOC104121245
LOC104121323 LOC104121348 LOC104121351 LOC104121352 LOC104121358 LOC104121393 LOC104121400 LOC104121425 LOC104121449 LOC104121453 LOC104121458 LOC104121544 LOC104121585 LOC104121616 LOC104121634 LOC104121639 LOC104121642 LOC104121662 LOC104121686 LOC104121706 TRNAA-AGC TRNAA-UGC TRNAC-GCA TRNAD-GUC TRNAE-UUC
TRNAF-GAA TRNAG-CCC TRNAG-GCC TRNAH-GUG TRNAI-AAU TRNAK-UUU TRNAM-CAU TRNAN-GUU TRNAP-AGG TRNAP-UGG TRNAR-ACG TRNAS-GCU TRNAV-AAC TRNAV-CAC trnD trnE trnY

Regulon: LOC104091050 targets
